Alanine, aspartate and glutamate metabolism - Martelella mediterranea
KEGG pathway mmed00250
Organism: Martelella mediterranea (Prokaryotes > Bacteria > Alphaproteobacteria > Martelella)
Derived from the reference map by orthology, which does not show that the pathway is active here.
Class: Metabolism > Amino acid metabolism

## GABA (gamma-Aminobutyrate) shunt (module M00027, complete in this genome)
Step 1: L-Glutamate => 4-Aminobutanoate. L-Glutamate <=> 4-Aminobutanoate + CO2 (R00261, EC 4.1.1.15). Catalysed by glutamate decarboxylase: gadB (Mame_02049).
Step 2: 4-Aminobutanoate <=> Succinate semialdehyde. 4-Aminobutanoate + Pyruvate <=> Succinate semialdehyde + L-Alanine (R10178, EC 2.6.1.96). Catalysed by 4-aminobutyrate---pyruvate transaminase: bioK_1 (Mame_01968).
Step 3: Succinate semialdehyde => Succinate. Succinate semialdehyde + NAD+ + H2O <=> Succinate + NADH + H+ (R00713, EC 1.2.1.16). Catalysed by succinate-semialdehyde dehydrogenase / glutarate-semialdehyde dehydrogenase: gabD_1 (Mame_00096), gabD_2 (Mame_00790), gabD_4 (Mame_04862). Alternatively: Succinate semialdehyde + NADP+ + H2O <=> Succinate + NADPH + H+ (R00714, EC 1.2.1.16, 1.2.1.79). Catalysed by succinate-semialdehyde dehydrogenase / glutarate-semialdehyde dehydrogenase: gabD_1, gabD_2, gabD_4.

## Further reactions
  L-Glutamate <=> Ammonia + 2-Oxoglutarate. L-Glutamate + NAD+ + H2O <=> 2-Oxoglutarate + Ammonia + NADH + H+ (R00243, EC 1.4.1.2). Catalysed by glutamate dehydrogenase: gdhB (Mame_02286).
  L-Glutamate <=> Ammonia + 2-Oxoglutarate. L-Glutamate + NADP+ + H2O <=> 2-Oxoglutarate + Ammonia + NADPH + H+ (R00248, EC 1.4.1.13, 1.4.1.4). Catalysed by glutamate dehydrogenase (NADP+): gdhA (Mame_05074); glutamate synthase (NADPH) large chain: gltB_1 (Mame_00994); glutamate synthase (NADPH) small chain: gltB_2 (Mame_00998).
  L-Glutamine + 2-Oxoglutarate => L-Glutamate. 2 L-Glutamate + NADP+ <=> L-Glutamine + 2-Oxoglutarate + NADPH + H+ (R00114, EC 1.4.1.13). Catalysed by glutamate synthase (NADPH) large chain: gltB_1; glutamate synthase (NADPH) small chain: gltB_2.
  L-Glutamate => L-Glutamine. ATP + L-Glutamate + Ammonia <=> ADP + Orthophosphate + L-Glutamine (R00253, EC 6.3.1.2). Catalysed by glutamine synthetase: puuA (Mame_01242), glnA_1 (Mame_02553), glnA_2 (Mame_02986).
  L-Glutamine => Ammonia + L-Glutamate. L-Glutamine + H2O <=> L-Glutamate + Ammonia (R00256, EC 3.5.1.2, 6.3.5.5). Catalysed by glutaminase: glsA (Mame_02521); carbamoyl-phosphate synthase large subunit: carB (Mame_02393); carbamoyl-phosphate synthase small subunit: carA (Mame_03429); phosphoribosylformylglycinamidine synthase subunit PurQ / glutaminase: purQ (Mame_02744).
  L-Glutamine => Carbamoyl phosphate. 2 ATP + L-Glutamine + HCO3- + H2O <=> 2 ADP + Orthophosphate + L-Glutamate + Carbamoyl phosphate (R00575, EC 6.3.5.5). Catalysed by carbamoyl-phosphate synthase large subunit: carB; carbamoyl-phosphate synthase small subunit: carA.
  L-Glutamine => D-Glucosamine 6-phosphate. L-Glutamine + D-Fructose 6-phosphate <=> L-Glutamate + D-Glucosamine 6-phosphate (R00768, EC 2.6.1.16). Catalysed by glutamine---fructose-6-phosphate transaminase (isomerizing): glmS_1 (Mame_01214), nodM (Mame_02812), glmS_2 (Mame_03630).
  L-Glutamine => 5-Phosphoribosylamine. 5-Phosphoribosylamine + Diphosphate + L-Glutamate <=> L-Glutamine + 5-Phospho-alpha-D-ribose 1-diphosphate + H2O (R01072, EC 2.4.2.14). Catalysed by amidophosphoribosyltransferase: purF (Mame_02656).
  (S)-1-Pyrroline-5-carboxylate <=> L-Glutamate. (S)-1-Pyrroline-5-carboxylate + NAD+ + 2 H2O <=> L-Glutamate + NADH + H+ (R00707, EC 1.2.1.88). Catalysed by RHH-type transcriptional regulator, proline utilization regulon repressor / proline dehydrogenase / delta 1-pyrroline-5-carboxylate dehydrogenase: putA (Mame_02145).
  (S)-1-Pyrroline-5-carboxylate <=> L-Glutamate. (S)-1-Pyrroline-5-carboxylate + NADP+ + 2 H2O <=> L-Glutamate + NADPH + H+ (R00708, EC 1.2.1.88). Catalysed by RHH-type transcriptional regulator, proline utilization regulon repressor / proline dehydrogenase / delta 1-pyrroline-5-carboxylate dehydrogenase: putA.
  Pyruvate => L-Alanine. L-Alanine + NAD+ + H2O <=> Pyruvate + Ammonia + NADH + H+ (R00396, EC 1.4.1.1). Catalysed by alanine dehydrogenase: ald_4 (Mame_03353).
  L-Aspartate <=> Oxaloacetate. L-Aspartate + 2-Oxoglutarate <=> Oxaloacetate + L-Glutamate (R00355, EC 2.6.1.1). Catalysed by aspartate aminotransferase: Mame_01720, Mame_01805, Mame_03421.
  L-Aspartate => Oxaloacetate. L-Aspartate + H2O + Oxygen <=> Oxaloacetate + Ammonia + Hydrogen peroxide (R00357, EC 1.4.3.16). Catalysed by L-aspartate oxidase: nadB (Mame_00642).
  L-Asparagine => L-Aspartate. L-Asparagine + H2O <=> L-Aspartate + Ammonia (R00485, EC 3.5.1.1). Catalysed by L-asparaginase: ansA (Mame_03678); L-asparaginase / beta-aspartyl-peptidase: iaaA (Mame_01620).
  L-Aspartate <=> D-Aspartate (R00491, EC 5.1.1.13). Catalysed by aspartate racemase: Mame_04309, Mame_04360.
  L-Aspartate <=> L-Asparagine. ATP + L-Aspartate + L-Glutamine + H2O <=> AMP + Diphosphate + L-Asparagine + L-Glutamate (R00578, EC 6.3.5.4). Catalysed by asparagine synthase (glutamine-hydrolysing): asnO (Mame_00029).
  L-Aspartate => N6-(1,2-Dicarboxyethyl)-AMP. GTP + IMP + L-Aspartate <=> GDP + Orthophosphate + N6-(1,2-Dicarboxyethyl)-AMP (R01135, EC 6.3.4.4). Catalysed by adenylosuccinate synthase: purA (Mame_01432).
  N6-(1,2-Dicarboxyethyl)-AMP => Fumarate. N6-(1,2-Dicarboxyethyl)-AMP <=> Fumarate + AMP (R01083, EC 4.3.2.2). Catalysed by adenylosuccinate lyase: purB (Mame_03454).
  L-Aspartate => N-Carbamoyl-L-aspartate. Carbamoyl phosphate + L-Aspartate <=> Orthophosphate + N-Carbamoyl-L-aspartate (R01397, EC 2.1.3.2). Catalysed by aspartate carbamoyltransferase catalytic subunit: pyrB (Mame_04041).
  L-Aspartate => N-(L-Arginino)succinate. ATP + L-Citrulline + L-Aspartate <=> AMP + Diphosphate + N-(L-Arginino)succinate (R01954, EC 6.3.4.5). Catalysed by argininosuccinate synthase: argG (Mame_00775).
  N-(L-Arginino)succinate => Fumarate. N-(L-Arginino)succinate <=> Fumarate + L-Arginine (R01086, EC 4.3.2.1). Catalysed by argininosuccinate lyase: argH1_1 (Mame_02203), argH1_2 (Mame_03299).

## Compounds on the reference map, across all species
Ammonia; Pyruvate; L-Glutamate; 2-Oxoglutarate; Oxaloacetate; L-Alanine; Succinate; L-Aspartate; L-Glutamine; Fumarate; L-Asparagine; Citrate; Carbamoyl phosphate; Succinate semialdehyde; 4-Aminobutanoate; D-Glucosamine 6-phosphate; D-Aspartate; N-Carbamoyl-L-aspartate; 2-Oxoglutaramate; N-Acetyl-L-aspartate; 2-Oxosuccinamate; 5-Phosphoribosylamine; N-(L-Arginino)succinate; N6-(1,2-Dicarboxyethyl)-AMP; (S)-1-Pyrroline-5-carboxylate; N-Acetylaspartylglutamate; beta-Citryl-L-glutamate; N-Acetylaspartylglutamylglutamate

## Modules complete in this genome
  GABA (gamma-Aminobutyrate) shunt (M00027)

## Related pathways
  Glycolysis / Gluconeogenesis; Citrate cycle (TCA cycle); Arginine biosynthesis; Purine metabolism; Pyrimidine metabolism; Glycine, serine and threonine metabolism; Monobactam biosynthesis; Lysine biosynthesis; Arginine and proline metabolism; Histidine metabolism; beta-Alanine metabolism; Cyanoamino acid metabolism; D-Amino acid metabolism; Glutathione metabolism; Amino sugar and nucleotide sugar metabolism; Pyruvate metabolism; Glyoxylate and dicarboxylate metabolism; Butanoate metabolism; C5-Branched dibasic acid metabolism; Nicotinate and nicotinamide metabolism; Pantothenate and CoA biosynthesis; Porphyrin metabolism; Nitrogen metabolism
